Photorespiration

Organism: Lolium perenne
Source: Plant Reactome R-LPR-1119312; GO: photorespiration (GO:0009853)

Inferred computationally, by protein orthology, from the curated rice pathway; names of forms and residue numbers follow that pathway's proteins.

Parent pathway: Metabolism and regulation

Steps (the source gives no order; links and order are inferred where one step's product is used by another):

Reaction 1: glycolate+O2 -> glyoxylate+H2O2
Reaction: glycolate => glyoxylate
Compartment: peroxisomal matrix
Enzyme or catalyst: GLO, (S)-2-hydroxy-acid oxidase activity (EC 1.1.3.15)
Where:
  GLO = any of LOC127333797, KYUSg_chr2.13400, KYUSg_chr2.54254
Leads to: step 2, step 3

Reaction 2: glyoxylate+glutamate -> glycine+alpha-ketoglutarate
Reaction: L-Glu + glyoxylate => Gly + 2OG
Compartment: peroxisomal matrix
Enzyme or catalyst: LOC127334108, glycine:2-oxoglutarate transaminase activity (EC 2.6.1.4)
Where:
  L-Glu = L-glutamic acid
  Gly = glycine
  2OG = 2-oxoglutarate(2-)

Reaction 3: serine+glyoxylate -> glycine+hydroxypyruvate
Reaction: L-Ser + glyoxylate => hydroxypyruvate + Gly
Compartment: peroxisomal matrix
Enzyme or catalyst: LOC127316893, L-serine:glyoxylate transaminase activity (EC 2.6.1.45)
Where:
  L-Ser = L-serine
  hydroxypyruvate = 3-hydroxypyruvic acid

Reaction 4: D-ribulose-1,5-bisphosphate+O2 -> 2-phosphoglycolate+3-phosphoglycerate
Reaction: D-ribulose-1,5-bisphosphate + O2 => 2-phosphoglycolate + 3PG
Compartment: chloroplast
Enzyme or catalyst: RuBisCO, ribulose-bisphosphate carboxylase activity (EC 4.1.1.39)
Where:
  D-ribulose-1,5-bisphosphate = D-ribose 1,5-bisphosphate
  2-phosphoglycolate = 2-phosphoglycolic acid
  3PG = 3-phosphonato-D-glycerate(3-)
  RuBisCO = complex of Homologues of rbcS, Ghost homologue of rbcL
  Homologues of rbcS = any of LOC127331103, LOC127331104, KYUSg_chr2.1538, KYUSg_chr4.42933, KYUSg_chr2.1934, KYUSg_chr2.1557

Reaction 5: glycerate+ATP -> 3-phosphoglycerate+ADP
Reaction: glycerate + ATP => ADP + 3PG
Compartment: chloroplast
Where:
  glycerate = D-glyceric acid

Reaction 6: glycine+NAD+THF -> 5,10-ch2-THF+CO2+NH3+NADH
Reaction: Gly + NAD+ + THF => 5,10-methylene-THF + CO2 + NADH + NH3
Compartment: mitochondrial matrix
Enzyme or catalyst: GDC, glycine dehydrogenase (decarboxylating) activity (EC 1.4.4.2)
Where:
  THF = (6S)-5,6,7,8-tetrahydrofolate(2-)
  5,10-methylene-THF = (6R)-5,10-methylenetetrahydrofolate(2-)
  GDC = complex of LOC127305771, LOC127326972, KYUSg_chr3.28926, LOC127337074

Genes (15): KYUSg_chr2.13400, KYUSg_chr2.1538, KYUSg_chr2.1557, KYUSg_chr2.1934, KYUSg_chr2.54254, KYUSg_chr3.28926, KYUSg_chr4.42933, LOC127305771, LOC127316893, LOC127326972, LOC127331103, LOC127331104, LOC127333797, LOC127334108, LOC127337074